One subsystem of AGORA2 Lachnospiraceae nov ERR2221097, a genome-scale metabolic model of Lachnospiraceae nov ERR2221097, version 2.01: 29 reactions and 17 genes.
Reactions are grouped by the subsystem they have in other AGORA2 strains.

- N-Acetyl-beta-D-mannosaminyl-1,4-N-acetyl-D- glucosaminyldiphosphoundecaprenol + 45 CDPglycerol <-> 45 CMP + 45 H+ + Prenol-45n teichoic acid in the cytoplasm. CDP-glycerol polyglycerophosphate glycerophosphotransferase, no gene assigned.
- 45 D-alanine + 45 ATP + Prenol-45n teichoic acid -> 45 AMP + 45 H2O + 45 Diphosphate + Prenol-45n teichoic acid-alanine substituted in the cytoplasm. D-alanine-polyphosphoribitol ligase, no gene assigned.
- Peptidoglycan polymer (n-1 subunits) + Prenol-45n teichoic acid-alanine substituted <-> glycerol teichoic acid (n=45), linked, D-ala substituted + Undecaprenyl phosphate in the cytoplasm. Teichoic acid D-alanine substituted export, no gene assigned.
- UDP-N-acetyl-alpha-D-glucosamine(2-) + Undecaprenyl phosphate -> UMP + Undecaprenyl diphospho N-acetyl-glucosamine in the cytoplasm. UDP-N-acetylglucosamine:undecaprenylphosphate N-acetylglucosamine -1-phosphate transferase (EC 2.7.8.33), no gene assigned.
- H2O + 30 UDP-N-acetyl-D-galactosamine(2-) + 30 UDPglucose <-> minor teichoic acid (acetylgalactosamine glucose phosphate, n=30) + 30 UDP + 30 UMP in the cytoplasm. Minor teichoic acid synthesis (n=30), no gene assigned.
- UDP-N-acetylmuramoyl-L-alanyl-gamma-D-glutamyl-L-lysyl-D-alanyl-D-alanine + Undecaprenyl phosphate -> Undecaprenyl-diphospho-N-acetylmuramoyl-L-alanyl-gamma-D-glutamyl-L-lysyl-D-alanyl-D-alanine + UMP in the cytoplasm. phospho-N-acetylmuramoyl-pentapeptide-transferase (gamma-glutamate) (EC 2.7.8.13), encoded by ERR2221097.contigs.RAST.CDS.2785.
- Undecaprenyl-diphospho-N-acetylmuramoyl-L-alanyl-gamma-D-glutamyl-L-lysyl-D-alanyl-D-alanine + UDP-N-acetyl-alpha-D-glucosamine(2-) -> H+ + Undecaprenyl-diphospho-N-acetylmuramoyl-(N-acetylglucosamine)-L-alanyl-gamma-D-glutamyl-L-lysyl-D-alanyl-D-alanine + UDP in the cytoplasm. UDP-N-acetylglucosamine-N-acetylmuramyl-(pentapeptide)pyrophosphoryl-undecaprenol N-acetylglucosamine transferase (EC 2.4.1.227), encoded by ERR2221097.contigs.RAST.CDS.739.
- ATP + Ammonium + Undecaprenyl-diphospho-N-acetylmuramoyl-(N-acetylglucosamine)-L-alanyl-gamma-D-glutamyl-L-lysyl-D-alanyl-D-alanine -> ADP + H+ + phosphate + Undecaprenyl-diphospho-N-acetylmuramoyl-(N-acetylglucosamine)-L-alanyl-D-isoglutaminyl-L-lysyl-D-alanyl-D-alanine in the cytoplasm. glutamine synthetase (uaaGgla) (EC 6.3.1.2), encoded by ERR2221097.contigs.RAST.CDS.1196.
- Undecaprenyl phosphate + UDP-N-acetylmuramoyl-L-alanyl-D-glutamyl-meso-2,6-diaminopimeloyl-D-alanyl-D-alanine -> Undecaprenyl-diphospho-N-acetylmuramoyl-L-alanyl-D-glutamyl-meso-2,6-diaminopimeloyl-D-alanyl-D-alanine + UMP in the cytoplasm. phospho-N-acetylmuramoyl-pentapeptide-transferase (meso-2,6-diaminopimelate) (EC 2.7.8.13), encoded by ERR2221097.contigs.RAST.CDS.2785.
- UDP-N-acetyl-alpha-D-glucosamine(2-) + Undecaprenyl-diphospho-N-acetylmuramoyl-L-alanyl-D-glutamyl-meso-2,6-diaminopimeloyl-D-alanyl-D-alanine -> H+ + Undecaprenyl-diphospho-N-acetylmuramoyl-(N-acetylglucosamine)-L-ala-D-glu-meso-2,6-diaminopimeloyl-D-ala-D-ala + UDP in the cytoplasm. UDP-N-acetylglucosamine-N-acetylmuramyl-(pentapeptide)pyrophosphoryl-undecaprenol N-acetylglucosamine transferase (EC 2.4.1.227), encoded by ERR2221097.contigs.RAST.CDS.739.
- ATP + Ammonium + Undecaprenyl-diphospho-N-acetylmuramoyl-(N-acetylglucosamine)-L-ala-D-glu-meso-2,6-diaminopimeloyl-D-ala-D-ala -> ADP + H+ + phosphate + Undecaprenyl-diphospho-N-acetylmuramoyl-(N-acetylglucosamine)-L-alanyl-D-glutaminyl-meso-2,6-diaminopimeloyl-D-alanyl-D-alanine in the cytoplasm. glutamine synthetase (uaagmda) (EC 6.3.1.2), encoded by ERR2221097.contigs.RAST.CDS.1196.
- Peptidoglycan polymer (n-1 subunits) + H+ + Undecaprenyl-diphospho-N-acetylmuramoyl-(N-acetylglucosamine)-L-ala-D-glu-meso-2,6-diaminopimeloyl-D-ala-D-ala -> Peptidoglycan polymer (n subunits) + CO2 + Undecaprenyl diphosphate in the cytoplasm. Peptidoglycan subunit synthesis, encoded by ERR2221097.contigs.RAST.CDS.591 or ERR2221097.contigs.RAST.CDS.1166.
- H2O + Undecaprenyl diphosphate -> H+ + phosphate + Undecaprenyl phosphate in the cytoplasm. undecaprenyl-diphosphatase (EC 3.6.1.27), encoded by ERR2221097.contigs.RAST.CDS.2995.
- Peptidoglycan polymer (n-1 subunits) + Prenol-45n teichoic acid-glucose substituted <-> glycerol teichoic acid (n=45), linked, glucose substituted + Undecaprenyl phosphate in the cytoplasm. Teichoic acid glucose substituted export, no gene assigned.
- Peptidoglycan polymer (n-1 subunits) + Prenol-45n teichoic acid <-> glycerol teichoic acid (n=45), linked, unsubstituted + Undecaprenyl phosphate in the cytoplasm. Teichoic acid unsubstituted export, no gene assigned.
- Prenol-45n teichoic acid + 45 UDPglucose <-> 45 H+ + Prenol-45n teichoic acid-glucose substituted + 45 UDP in the cytoplasm. Polyglycerol-phosphate alpha-glucosyltransferase, no gene assigned.
- Acetyl-CoA + D-Glucosamine 1-phosphate -> N-Acetyl-D-glucosamine 1-phosphate + CoA + H+ in the cytoplasm. glucosamine-1-phosphate N-acetyltransferase (EC 2.3.1.157), encoded by ERR2221097.contigs.RAST.CDS.2867 and unknown gene.
- ATP + Ammonium + Undecaprenyl-diphospho-N-acetylmuramoyl-(N-acetylglucosamine)-L-alanyl-D-glutamyl-L-lysyl-D-alanyl-D-alanine -> ADP + H+ + phosphate + Undecaprenyl-diphospho-N-acetylmuramoyl-(N-acetylglucosamine)-L-alanyl-D-glutaminyl-L-lysyl-D-alanyl-D-alanine in the cytoplasm. glutamine synthetase (uaaAgld) (EC 6.3.1.2), encoded by ERR2221097.contigs.RAST.CDS.1196.
- Glycerol 3-phosphate + fa6coa,Iso-C16:0 CoA Isohexadecanoyl-CoA <-> 1-hexadecanoyl-sn-glycerol 3-phosphate + CoA in the cytoplasm. Hexadecanoyl(palmitoyl)-glycerol-3-phosphate O-acyltransferase, encoded by ERR2221097.contigs.RAST.CDS.2018 and ERR2221097.contigs.RAST.CDS.1327.
- D-Glucosamine 1-phosphate <-> D-Glucosamine 6-phosphate in the cytoplasm. phosphoglucosamine mutase (EC 5.4.2.10), encoded by ERR2221097.contigs.RAST.CDS.1902 or ERR2221097.contigs.RAST.CDS.1439.
- Glycerol 3-phosphate + Stearoyl-CoA (n-C18:0CoA) -> 1-octadecanoyl-sn-glycerol 3-phosphate + CoA in the cytoplasm. Stearoyl-glycerol-3-phosphate O-acyltransferase, encoded by ERR2221097.contigs.RAST.CDS.2018 and ERR2221097.contigs.RAST.CDS.1327.
- Glycerol 3-phosphate + Tetradecanoyl-CoA (n-C14:0CoA) <-> 1-tetradecanoyl-sn-glycerol 3-phosphate + CoA in the cytoplasm. Tetradecanoyl-CoA(myristoyl)-glycerol-3-phosphate O-acyltransferase, encoded by ERR2221097.contigs.RAST.CDS.2018 and ERR2221097.contigs.RAST.CDS.1327.
- dTDP-4-dehydro-6-deoxy-alpha-D-glucose(2-) -> dTDP-4-dehydro-6-deoxy-L-mannose(2-) in the cytoplasm. DTDP-4-Dehydrorhamnose 3, 5-Epimerase (EC 5.1.3.13), encoded by ERR2221097.contigs.RAST.CDS.1226.
- H+ + NADPH + UDP-N-acetyl-3-O-(1-carboxyvinyl)-D-glucosamine -> NADP+ + UDP-N-acetylmuramate in the cytoplasm. UDP-N-acetylenolpyruvoylglucosamine reductase (EC 1.1.1.158), encoded by ERR2221097.contigs.RAST.CDS.2503.
- L-alanine + ATP + UDP-N-acetylmuramate -> ADP + H+ + phosphate + UDP-N-acetylmuramoyl-L-alanine in the cytoplasm. UDP-N-acetylmuramoyl-L-alanine synthetase (EC 6.3.2.8), encoded by ERR2221097.contigs.RAST.CDS.586.
- ATP + D-Glutamate + UDP-N-acetylmuramoyl-L-alanine -> ADP + H+ + phosphate + UDP-N-acetylmuramoyl-L-alanyl-D-glutamate in the cytoplasm. UDP-N-acetylmuramoyl-L-alanyl-D-glutamate synthetase (EC 6.3.2.9), encoded by ERR2221097.contigs.RAST.CDS.2786.
- meso-2,6-Diaminoheptanedioate + ATP + UDP-N-acetylmuramoyl-L-alanyl-D-glutamate -> ADP + H+ + phosphate + UDP-N-acetylmuramoyl-L-alanyl-D-gamma-glutamyl-meso-2,6-diaminopimelate in the cytoplasm. UDP-N-acetylmuramoyl-L-alanyl-D-glutamyl-meso-2,6-diaminopimelate synthetase (EC 6.3.2.13), encoded by ERR2221097.contigs.RAST.CDS.2766.
- D-Alanyl-D-alanine + ATP + UDP-N-acetylmuramoyl-L-alanyl-D-gamma-glutamyl-meso-2,6-diaminopimelate -> ADP + H+ + phosphate + UDP-N-acetylmuramoyl-L-alanyl-D-glutamyl-meso-2,6-diaminopimeloyl-D-alanyl-D-alanine in the cytoplasm. UDP-N-acetylmuramoyl-L-alanyl-D-glutamyl-meso-2,6-diaminopimeloyl-D-alanyl-D-alanine synthetase (EC 6.3.2.15), no gene assigned.
- Farnesyl diphosphate + 8 Isopentenyl diphosphate -> 8 Diphosphate + Undecaprenyl diphosphate in the cytoplasm. Undecaprenyl diphosphate synthase (EC 2.5.1.31), encoded by ERR2221097.contigs.RAST.CDS.1111.

Genes: ERR2221097.contigs.RAST.CDS.2867, ERR2221097.contigs.RAST.CDS.1196, ERR2221097.contigs.RAST.CDS.2018, ERR2221097.contigs.RAST.CDS.1327, ERR2221097.contigs.RAST.CDS.2785, ERR2221097.contigs.RAST.CDS.591, ERR2221097.contigs.RAST.CDS.1166, ERR2221097.contigs.RAST.CDS.1902, ERR2221097.contigs.RAST.CDS.1439, ERR2221097.contigs.RAST.CDS.1226, ERR2221097.contigs.RAST.CDS.2766, ERR2221097.contigs.RAST.CDS.739, ERR2221097.contigs.RAST.CDS.2786, ERR2221097.contigs.RAST.CDS.586, ERR2221097.contigs.RAST.CDS.2503, ERR2221097.contigs.RAST.CDS.2995, ERR2221097.contigs.RAST.CDS.1111

Subsystem: Cell wall biosynthesis